LPS lipid A biosynthesis in Pedobacter suwonensis

Class: Bacterial outer membrane biogenesis. Proteins placed by automatic annotation (unreviewed entries).

Member: UDP-3-O-(3-hydroxymyristoyl)glucosamine N-acyltransferase (EC 2.3.1.191). Genes: lpxD (SAMN04488511_10841, A0A1I0TC31)
  a UDP-3-O-[(3R)-3-hydroxyacyl]-alpha-D-glucosamine + a (3R)-hydroxyacyl-[ACP] = a UDP-2-N,3-O-bis[(3R)-3-hydroxyacyl]-alpha-D-glucosamine + holo-[ACP] + H(+) [RHEA:53836]
